Protein lipoylation via endogenous pathway in Acinetobacter courvalinii

Class: Protein modification. Proteins placed by automatic annotation (unreviewed entries).

Sub-pathway: protein N(6)-(lipoyl)lysine from octanoyl-[acyl-carrier-protein]
Step 1 of 2: lipoyl(octanoyl) transferase (EC 2.3.1.181). Genes: lipB (F888_03366, N9PR59)
  octanoyl-[ACP] + L-lysyl-[protein] = N(6)-octanoyl-L-lysyl-[protein] + holo-[ACP] + H(+) [RHEA:17665]
Step 2 of 2: lipoyl synthase (EC 2.8.1.8). Genes: lipA (F888_02572, N9MBV9)
  [[Fe-S] cluster scaffold protein carrying a second [4Fe-4S](2+) cluster] + N(6)-octanoyl-L-lysyl-[protein] + 2 oxidized [2Fe-2S]-[ferredoxin] + 2 S-adenosyl-L-methionine + 4 H(+) = [[Fe-S] cluster scaffold protein] + N(6)-[(R)-dihydrolipoyl]-L-lysyl-[protein] + 4 Fe(3+) + 2 hydrogen sulfide + 2 5'-deoxyadenosine + 2 L-methionine + 2 reduced [2Fe-2S]-[ferredoxin] [RHEA:16585]
